EMBL GEMs Fictibacillus macauensis ZFHKF 1: Vitamins and Cofactor Biosynthesis
Organism: Fictibacillus macauensis ZFHKF 1
5 reactions and 5 genes.
The model file names no subsystems; reactions are grouped by the subsystem or pathway that their identifiers have in BiGG, VMH, KEGG or MetaCyc, so a group may be only a fragment of its pathway.

reaction | equation | compartment | EC | gene rule | PMID
FUTS: Futalosine synthase | Chorismate + H+ + IMP + Phosphoenolpyruvate -> CO2 + 2 Phosphate + Pyruvate + Futalosine | cytosol | - | WP_007200784.1 | -
FUTH: Futalosine hydrolase | H2O + Futalosine -> Hypoxanthine + De-hypoxanthine futalosine | cytosol | 3.2.2.26 | - | -
DHXFUTC: Dehypoxanthinylfutalosine cyclase | 2 S-Adenosyl-L-methionine + 2 Flavodoxin reduced + De-hypoxanthine futalosine -> 2 5'-Deoxyadenosine + 2 Flavodoxin semi oxidized + 2 L-Methionine + Cyclic de-hypoxanthine futalosine | cytosol | - | WP_007202170.1 or WP_007203181.1 | -
DHNAS: 1,4-dihydroxy-6-naphthoate synthase | Cyclic de-hypoxanthine futalosine -> 1,4-Dihydroxy-2-naphthoate + D-Glyceraldehyde | cytosol | - | WP_007201234.1 | -
PPNCL: Phosphopantothenate-cysteine ligase | D-4'-Phosphopantothenate + CTP + L-Cysteine -> N-((R)-4-Phosphopantothenoyl)-L-cysteine + CDP + H+ + Phosphate | cytosol | 6.3.2.5 | WP_007202493.1 | -

Genes: WP_007201234.1, WP_007202170.1, WP_007203181.1, WP_007200784.1, WP_007202493.1